One subsystem of AGORA2 Pseudomonas putida DLL E4, a genome-scale metabolic model of Pseudomonas putida DLL E4, version 2.01: 18 reactions and 36 genes.
Reactions are grouped by the subsystem they have in other AGORA2 strains.

reaction | equation | compartment | EC | gene rule | PMID
ATP phosphoribosyltransferase | ATP + 5-Phospho-alpha-D-ribose 1-diphosphate -> Diphosphate + 1-(5-Phosphoribosyl)-ATP | cytoplasm | 2.4.2.17 | Pseudomonas_putida_DLL_E4__.RAST.CDS.993 or (Pseudomonas_putida_DLL_E4__.RAST.CDS.5407 and unknown gene) | -
phosphoribosyl-ATP pyrophosphatase | H2O + 1-(5-Phosphoribosyl)-ATP -> H+ + Diphosphate + 1-(5-Phosphoribosyl)-AMP | cytoplasm | 3.6.1.31 | Pseudomonas_putida_DLL_E4__.RAST.CDS.5531 and (Pseudomonas_putida_DLL_E4__.RAST.CDS.5530 or Pseudomonas_putida_DLL_E4__.RAST.CDS.6183) | -
phosphoribosyl-AMP cyclohydrolase | H2O + 1-(5-Phosphoribosyl)-AMP -> 1-(5-Phosphoribosyl)-5-[(5-phosphoribosylamino)methylideneamino]imidazole-4-carboxamide | cytoplasm | 3.5.4.19 | Pseudomonas_putida_DLL_E4__.RAST.CDS.5531 and (Pseudomonas_putida_DLL_E4__.RAST.CDS.6183 or Pseudomonas_putida_DLL_E4__.RAST.CDS.5530) | -
1-(5-phosphoribosyl)-5-[(5-phosphoribosylamino)methylideneamino)imidazole-4-carboxamide isomerase | 1-(5-Phosphoribosyl)-5-[(5-phosphoribosylamino)methylideneamino]imidazole-4-carboxamide <-> 5-[(5-phospho-1-deoxyribulos-1-ylamino)methylideneamino]-1-(5-phosphoribosyl)imidazole-4-carboxamide | cytoplasm | 5.3.1.16 | Pseudomonas_putida_DLL_E4__.RAST.CDS.295 | -
Imidazole-glycerol-3-phosphate synthase | L-glutamine + 5-[(5-phospho-1-deoxyribulos-1-ylamino)methylideneamino]-1-(5-phosphoribosyl)imidazole-4-carboxamide -> 5-Amino-1-(5-Phospho-D-ribosyl)imidazole-4-carboxamide + D-erythro-1-(Imidazol-4-yl)glycerol 3-phosphate + L-glutamate + H+ | cytoplasm | 2.4.2.- | Pseudomonas_putida_DLL_E4__.RAST.CDS.293 and Pseudomonas_putida_DLL_E4__.RAST.CDS.296 | -
imidazoleglycerol-phosphate dehydratase | D-erythro-1-(Imidazol-4-yl)glycerol 3-phosphate -> H2O + 3-(Imidazol-4-yl)-2-oxopropyl phosphate | cytoplasm | 4.2.1.19 | Pseudomonas_putida_DLL_E4__.RAST.CDS.292 | -
Histidinol-phosphate aminotransferase (EC 2.6.1.9) | 2-Oxoglutarate + L-Histidinol phosphate <-> L-glutamate + 3-(Imidazol-4-yl)-2-oxopropyl phosphate | cytoplasm | 2.6.1.9 | unknown gene and Pseudomonas_putida_DLL_E4__.RAST.CDS.995 | -
Nforglu[c] amidohydrolase | H2O + N-Formyl-L-glutamate <-> Formate + L-glutamate | cytoplasm | 3.5.1.68 | Pseudomonas_putida_DLL_E4__.RAST.CDS.5549 | -
histidinol-phosphatase | H2O + L-Histidinol phosphate -> L-Histidinol + phosphate | cytoplasm | 3.1.3.15 | Pseudomonas_putida_DLL_E4__.RAST.CDS.3183 or Pseudomonas_putida_DLL_E4__.RAST.CDS.35 | -
L-histidinol:NAD+ oxidoreductase | L-Histidinol + NAD+ <-> H+ + L-Histidinal + NADH | cytoplasm | - | Pseudomonas_putida_DLL_E4__.RAST.CDS.994 | -
L-histidinal:NAD+ oxidoreductase | H2O + L-Histidinal + NAD+ -> 2 H+ + L-histidine + NADH | cytoplasm | - | Pseudomonas_putida_DLL_E4__.RAST.CDS.994 | -
Histidase | L-histidine -> Ammonium + Urocanate | cytoplasm | 4.3.1.3 | Pseudomonas_putida_DLL_E4__.RAST.CDS.2693 or Pseudomonas_putida_DLL_E4__.RAST.CDS.5552 | -
Urocanase | H2O + Urocanate -> 4-Imidazolone-5-propanoate | cytoplasm | 4.2.1.49 | Pseudomonas_putida_DLL_E4__.RAST.CDS.5553 | -
Imidazolonepropionase | 4-Imidazolone-5-propanoate + H2O -> N-Formimidoyl-L-glutamate + H+ | cytoplasm | 3.5.2.7 | Pseudomonas_putida_DLL_E4__.RAST.CDS.5550 | -
formimidoylglutamase | N-Formimidoyl-L-glutamate + H2O + H+ -> Formamide + L-glutamate | cytoplasm | 3.5.3.8 | - | -
N-Formimino-L-glutamate iminohydrolase | N-Formimidoyl-L-glutamate + H2O + H+ <-> N-Formyl-L-glutamate + Ammonium | cytoplasm | 3.5.3.8 | Pseudomonas_putida_DLL_E4__.RAST.CDS.5556 | -
Imidazole Acetaldeyde Dehydrogenase | H2O + imidazole-4-acetaldehyde + NAD+ -> 2 H+ + imidazol-4-ylacetate + NADH | cytoplasm | 1.2.1.3 | Pseudomonas_putida_DLL_E4__.RAST.CDS.2586 or Pseudomonas_putida_DLL_E4__.RAST.CDS.2604 or Pseudomonas_putida_DLL_E4__.RAST.CDS.3769 or Pseudomonas_putida_DLL_E4__.RAST.CDS.3370 or Pseudomonas_putida_DLL_E4__.RAST.CDS.5644 or Pseudomonas_putida_DLL_E4__.RAST.CDS.3636 or Pseudomonas_putida_DLL_E4__.RAST.CDS.2495 or Pseudomonas_putida_DLL_E4__.RAST.CDS.566 or Pseudomonas_putida_DLL_E4__.RAST.CDS.2766 or Pseudomonas_putida_DLL_E4__.RAST.CDS.3791 or Pseudomonas_putida_DLL_E4__.RAST.CDS.6016 or Pseudomonas_putida_DLL_E4__.RAST.CDS.739 or Pseudomonas_putida_DLL_E4__.RAST.CDS.3584 | -
iad[c] amidohydrolase | H2O + Indole-3-acetamide -> indole-3-acetate + Ammonium | cytoplasm | 3.5.1.4 | Pseudomonas_putida_DLL_E4__.RAST.CDS.3056 or Pseudomonas_putida_DLL_E4__.RAST.CDS.393 or Pseudomonas_putida_DLL_E4__.RAST.CDS.917 or Pseudomonas_putida_DLL_E4__.RAST.CDS.4747 | -

Subsystem: Histidine metabolism